Protein lipoylation via endogenous pathway in Enemella dayhoffiae

Class: Protein modification. Proteins placed by automatic annotation (unreviewed entries).

Sub-pathway: protein N(6)-(lipoyl)lysine from octanoyl-[acyl-carrier-protein]
Step 1 of 2: lipoyl(octanoyl) transferase (EC 2.3.1.181). Genes: lipB (CGZ93_09990, A0A255H1Q8)
  octanoyl-[ACP] + L-lysyl-[protein] = N(6)-octanoyl-L-lysyl-[protein] + holo-[ACP] + H(+) [RHEA:17665]
Step 2 of 2: lipoyl synthase (EC 2.8.1.8). Genes: lipA (CGZ93_09965, A0A255H1S7)
  [[Fe-S] cluster scaffold protein carrying a second [4Fe-4S](2+) cluster] + N(6)-octanoyl-L-lysyl-[protein] + 2 oxidized [2Fe-2S]-[ferredoxin] + 2 S-adenosyl-L-methionine + 4 H(+) = [[Fe-S] cluster scaffold protein] + N(6)-[(R)-dihydrolipoyl]-L-lysyl-[protein] + 4 Fe(3+) + 2 hydrogen sulfide + 2 5'-deoxyadenosine + 2 L-methionine + 2 reduced [2Fe-2S]-[ferredoxin] [RHEA:16585]
